Selenocysteinyl-tRNA(Sec) biosynthesis in Mesoplasma chauliocola

Class: Aminoacyl-tRNA biosynthesis. Proteins placed by automatic annotation (unreviewed entries).

Sub-pathway: L-seryl-tRNA(Sec) from L-serine and tRNA(Sec)
Step 1 of 1: serine--tRNA ligase (EC 6.1.1.11). Genes: serS (CK556_00130, A0A249SMF5)
  tRNA(Ser) + L-serine + ATP = L-seryl-tRNA(Ser) + AMP + diphosphate + H(+) [RHEA:12292]
  tRNA(Sec) + L-serine + ATP = L-seryl-tRNA(Sec) + AMP + diphosphate + H(+) [RHEA:42580]
